Organism: Methylocapsa D3K7, genome GCF_029855125.1 (Alphaproteobacteria); 2 of 3 orthologous groups of one pathway present.

- SrkA, Homoserine kinase (COG2334; EC 2.7.1.39): QEV83_RS15525 (WP_280128591.1, 321 aa)
  L-homoserine + ATP = O-phospho-L-homoserine + ADP + H(+)
- ThrC, Threonine synthase (COG0498; EC 4.2.3.1): QEV83_RS01690 (WP_280129566.1, 472 aa)
  O-phospho-L-homoserine + H2O = L-threonine + phosphate
Not found in this genome: ThrB (COG0083)

Pathway or system: Threonine biosynthesis.
